FAD biosynthesis in Marinobacter adhaerens

Class: Cofactor biosynthesis. Proteins placed by automatic annotation (unreviewed entries).

Sub-pathway: FAD from FMN
Step 1 of 1: FAD synthase (EC 2.7.7.2); riboflavin kinase (EC 2.7.1.26). Genes: ribF (HLV39_14175, A0A851HV79)
  FMN + ATP + H(+) = FAD + diphosphate [RHEA:17237]
  riboflavin + ATP = FMN + ADP + H(+) [RHEA:14357]
